Carbohydrate-active enzymes of one genome, by CAZy family (locus or protein name [GenBank protein]).
Glycoside Hydrolases (GH) in 8 proteins; GlycosylTransferases (GT) in 16 proteins

GH3
  ACPOK3_01610 [XRN01809.1]
GH25
  ACPOK3_05175 [XRN01000.1]
  ACPOK3_02005 [XRN01887.1]
  ACPOK3_06040 [XRN01154.1]
GH32
  ACPOK3_05135 [XRN00992.1]
GH73
  ACPOK3_04870 [XRN00946.1]
  ACPOK3_04155 [XRN00827.1]
GHnc
  ACPOK3_02145 [XRN01913.1]
GT2
  ACPOK3_06340 [XRN01211.1]
  ACPOK3_06865 [XRN01298.1]
  ACPOK3_07470 [XRN01405.1]
GT4
  ACPOK3_06920 [XRN02282.1]
  ACPOK3_06365 [XRN01215.1]
  ACPOK3_06370 [XRN01216.1]
  ACPOK3_06925 [XRN01309.1]
GT26
  ACPOK3_05990 (fragment) [XRN01146.1]
GT28
  ACPOK3_07060 (MurG) [XRN01326.1]
GT32
  ACPOK3_01450 [XRN01780.1]
GT51
  ACPOK3_02720 [XRN02021.1]
  ACPOK3_03495 [XRN02169.1]
GT119
  ACPOK3_04040 [XRN00808.1]
  ACPOK3_07175 [XRN01347.1]
GTnc
  ACPOK3_07430 [XRN01397.1]
  ACPOK3_07425 [XRN01396.1]

Name of this entry: Acetilactobacillus jinshanensis BJ01.